# Phytohormone action > signalling peptides > NCRP (non-cysteine-rich-peptide) category > GLV/RGF/CLEL-peptide activity > RGF-precursor polypeptide

Organism: Beta vulgaris subsp. vulgaris
Source: MapMan bin assignment (MapMan store resource 534)

Genes assigned to this bin (5):
bv1_018630_fhdo, bv2_028350_oryw, bv5_113650_itye, bv5_122830_ucai, bv6_140100_quhk

Identifier: 11.10.1.8.1
Parent bin: Phytohormone action > signalling peptides > NCRP (non-cysteine-rich-peptide) category > GLV/RGF/CLEL-peptide activity
